GPD1: predicted functional interactions
Reactome functional interaction network. Organism: Homo sapiens.

- GPD1 has a predicted functional interaction (classifier score) with GPD1L (0.92).